# Carbon fixation in photosynthetic organisms - Thauera aminoaromatica
KEGG pathway tmz00710
Organism: Thauera aminoaromatica (Prokaryotes > Bacteria > Betaproteobacteria > Thauera)
Derived from the reference map by orthology, which does not show that the pathway is active here.
Class: Metabolism > Energy metabolism

CAM (Crassulacean acid metabolism), dark (module M00168, complete in this genome):
1) Phosphoenolpyruvate + CO2 => Oxaloacetate. Orthophosphate + Oxaloacetate <=> H2O + Phosphoenolpyruvate + CO2 (R00345, EC 4.1.1.31). Catalysed by phosphoenolpyruvate carboxylase: Tmz1t_1436.
2) Oxaloacetate => (S)-Malate. (S)-Malate + NAD+ <=> Oxaloacetate + NADH + H+ (R00342, EC 1.1.1.37). Catalysed by malate dehydrogenase: Tmz1t_2552.

CAM (Crassulacean acid metabolism), light (module M00169, complete in this genome):
1) (S)-Malate <=> Pyruvate + CO2. (S)-Malate + NADP+ <=> Pyruvate + CO2 + NADPH + H+ (R00216, EC 1.1.1.40). Catalysed by malate dehydrogenase (oxaloacetate-decarboxylating)(NADP+): Tmz1t_1093, Tmz1t_1580.
2) Pyruvate => Phosphoenolpyruvate. ATP + Pyruvate + Orthophosphate <=> AMP + Phosphoenolpyruvate + Diphosphate (R00206, EC 2.7.9.1). Catalysed by pyruvate, orthophosphate dikinase: Tmz1t_0190.

Reductive pentose phosphate cycle (Calvin cycle) (module M00165, partly present):
1) CO2 + D-Ribulose 1,5-bisphosphate => 3-Phospho-D-glycerate. Reaction R00024. No gene is listed for this step.
2) 3-Phospho-D-glycerate => 3-Phospho-D-glyceroyl phosphate. ATP + 3-Phospho-D-glycerate <=> ADP + 3-Phospho-D-glyceroyl phosphate (R01512, EC 2.7.2.3). Catalysed by phosphoglycerate kinase: Tmz1t_1495.
3) 3-Phospho-D-glyceroyl phosphate => D-Glyceraldehyde 3-phosphate. D-Glyceraldehyde 3-phosphate + Orthophosphate + NAD+ <=> 3-Phospho-D-glyceroyl phosphate + NADH + H+ (R01061, EC 1.2.1.12). Catalysed by glyceraldehyde 3-phosphate dehydrogenase (phosphorylating): Tmz1t_1496.
4) D-Glyceraldehyde 3-phosphate <=> Glycerone phosphate (R01015, EC 5.3.1.1). Catalysed by triosephosphate isomerase (TIM): Tmz1t_1740.
5) D-Glyceraldehyde 3-phosphate + Glycerone phosphate => D-Fructose 1,6-bisphosphate. D-Fructose 1,6-bisphosphate <=> Glycerone phosphate + D-Glyceraldehyde 3-phosphate (R01068, EC 4.1.2.13). Catalysed by fructose-bisphosphate aldolase, class II: Tmz1t_1489.
6) D-Fructose 1,6-bisphosphate => D-Fructose 6-phosphate. D-Fructose 1,6-bisphosphate + H2O <=> D-Fructose 6-phosphate + Orthophosphate (R00762, EC 3.1.3.11). Catalysed by fructose-1,6-bisphosphatase I: Tmz1t_1409.
7) D-Fructose 6-phosphate + D-Glyceraldehyde 3-phosphate <=> D-Erythrose 4-phosphate + D-Xylulose 5-phosphate (R01067, EC 2.2.1.1). Catalysed by transketolase: Tmz1t_1497.
8) D-Erythrose 4-phosphate + Glycerone phosphate => Sedoheptulose 1,7-bisphosphate. Sedoheptulose 1,7-bisphosphate <=> Glycerone phosphate + D-Erythrose 4-phosphate (R01829, EC 4.1.2.13). Catalysed by fructose-bisphosphate aldolase, class II: Tmz1t_1489.
9) From the product of step 7: D-Erythrose 4-phosphate + D-Fructose 6-phosphate => Sedoheptulose 7-phosphate + D-Glyceraldehyde 3-phosphate. Reaction R08575. No gene is listed for this step.
10) From the product of step 8: Sedoheptulose 1,7-bisphosphate => Sedoheptulose 7-phosphate. Reaction R01845. No gene is listed for this step.
11) Sedoheptulose 7-phosphate + D-Glyceraldehyde 3-phosphate <=> D-Ribose 5-phosphate + D-Xylulose 5-phosphate (R01641, EC 2.2.1.1). Catalysed by transketolase: Tmz1t_1497.
12) D-Ribose 5-phosphate <=> D-Ribulose 5-phosphate (R01056, EC 5.3.1.6). Catalysed by ribose 5-phosphate isomerase A: Tmz1t_1526.
13) From the product of step 11: D-Xylulose 5-phosphate => D-Ribulose 5-phosphate. D-Ribulose 5-phosphate <=> D-Xylulose 5-phosphate (R01529, EC 5.1.3.1). Catalysed by ribulose-phosphate 3-epimerase: Tmz1t_0924.
14) D-Ribulose 5-phosphate => D-Ribulose 1,5-bisphosphate. ATP + D-Ribulose 5-phosphate <=> ADP + D-Ribulose 1,5-bisphosphate (R01523, EC 2.7.1.19). Catalysed by phosphoribulokinase: Tmz1t_1498.

Modules complete in this genome:
- CAM (Crassulacean acid metabolism), dark (M00168)
- CAM (Crassulacean acid metabolism), light (M00169)
